Tetrahydrofolylpolyglutamate biosynthesis in Poecilia mexicana

Class: Cofactor biosynthesis. Proteins placed by automatic annotation (unreviewed entries).

Member: tetrahydrofolate synthase (EC 6.3.2.17). Genes: ENSPMEG00000020228.1 (A0A3B3XR46)
  (6S)-5,6,7,8-tetrahydrofolyl-(gamma-L-Glu)(n) + L-glutamate + ATP = (6S)-5,6,7,8-tetrahydrofolyl-(gamma-L-Glu)(n+1) + ADP + phosphate + H(+) [RHEA:10580]
